7-cyano-7-deazaguanine biosynthesis in Bordetella pertussis 18323

Class: Purine metabolism. Proteins placed by automatic annotation (unreviewed entries).

Member: 6-carboxytetrahydropterin synthase (EC 4.1.2.50). Genes: BN118_2472 (A0A0T7CQV4)
  7,8-dihydroneopterin 3'-triphosphate + H2O = 6-carboxy-5,6,7,8-tetrahydropterin + triphosphate + acetaldehyde + 2 H(+) [RHEA:27966]
Member: 7-carboxy-7-deazaguanine synthase (EC 4.3.99.3). Genes: queE (BN118_2471, A0A0T7CQF7)
  6-carboxy-5,6,7,8-tetrahydropterin + H(+) = 7-carboxy-7-carbaguanine + NH4(+) [RHEA:27974]
Member: 7-cyano-7-deazaguanine synthase (EC 6.3.4.20). Genes: queC (BN118_0400, A0A0T7CJX5)
  7-carboxy-7-carbaguanine + NH4(+) + 2 ATP = 7-cyano-7-carbaguanine + 2 AMP + 2 diphosphate + 2 H(+) [RHEA:27982]
